Organism: Denitratisoma oestradiolicum DSM 16959, genome GCF_902813185.1 (Betaproteobacteria); 6 of 7 orthologous groups of one pathway present.

- SsuD, Pyrimidine monooxygenase RutA (COG2141; EC 1.14.99.46): DENOEST_RS00895 (WP_145770151.1, 292 aa), DENOEST_RS02185 (WP_170228178.1, 318 aa), DENOEST_RS02370 (WP_145770589.1, 325 aa), DENOEST_RS03705 (WP_145770059.1, 306 aa), DENOEST_RS05535 (WP_145772120.1, 294 aa), DENOEST_RS05945 (WP_170228265.1, 365 aa), DENOEST_RS09880 (WP_170228079.1, 350 aa), DENOEST_RS09965 (WP_145772396.1, 300 aa), DENOEST_RS10615 (WP_183148235.1, 338 aa), DENOEST_RS11995 (WP_145771290.1, 291 aa), DENOEST_RS12075 (WP_145771081.1, 337 aa), DENOEST_RS12180 (WP_145771101.1, 338 aa), DENOEST_RS14005 (WP_145770653.1, 306 aa), DENOEST_RS14450 (WP_145770751.1, 344 aa), DENOEST_RS16375 (WP_145769339.1, 329 aa), DENOEST_RS16815 (WP_145769421.1, 356 aa), DENOEST_RS17485 (WP_145769543.1, 306 aa), DENOEST_RS17720 (WP_197970651.1, 292 aa), DENOEST_RS17725 (WP_145772361.1, 300 aa), DENOEST_RS17775 (WP_197970653.1, 342 aa), DENOEST_RS17800 (WP_145770466.1, 296 aa), DENOEST_RS18690 (WP_145770340.1, 290 aa)
  (1) uracil + FMNH2 + NADH + O2 = (Z)-3-ureidoacrylate + FMN + NAD(+) + H2O + H(+). (2) thymine + FMNH2 + NADH + O2 = (Z)-2-methylureidoacrylate + FMN + NAD(+) + H2O + H(+)
- PncA, Ureidoacrylate amidohydrolase (COG1335; EC 3.5.1.110): DENOEST_RS11295 (WP_145771385.1, 202 aa), DENOEST_RS11500 (WP_197970595.1, 226 aa)
  (1) (Z)-3-ureidoacrylate + H2O + H(+) = (Z)-3-aminoacrylate + NH4(+) + CO2. (2) (Z)-2-methylureidoacrylate + H2O + H(+) = (Z)-2-methylaminoacrylate + NH4(+) + CO2
- RidA, Enamine deaminase RidA (COG0251; EC 3.5.99.10): DENOEST_RS01715 (WP_145772222.1, 126 aa), DENOEST_RS05790 (WP_145771682.1, 133 aa), DENOEST_RS06855 (WP_145769714.1, 139 aa), DENOEST_RS06960 (WP_197970547.1, 122 aa), DENOEST_RS13475 (WP_145771034.1, 134 aa)
  (1) 2-iminobutanoate + H2O = 2-oxobutanoate + NH4(+). (2) 2-iminopropanoate + H2O = pyruvate + NH4(+)
- NfnB, Malonic semialdehyde reductase (COG0778; EC 1.1.1.298): DENOEST_RS01900 (WP_145770500.1, 196 aa), DENOEST_RS05000 (WP_145771875.1, 224 aa), DENOEST_RS11895 (WP_145771272.1, 224 aa), DENOEST_RS12145 (WP_145771094.1, 262 aa)
  3-hydroxypropanoate + NADP(+) = 3-oxopropanoate + NADPH + H(+)
- YdfG, 3-hydroxy acid dehydrogenase (COG4221; 1.1.1.298;EC 1.1.1.381): DENOEST_RS17790 (WP_145770468.1, 280 aa)
  3-hydroxypropanoate + NADP(+) = 3-oxopropanoate + NADPH + H(+); L-allo-threonine + NADP(+) = aminoacetone + CO2 + NADPH
- RutF, NADH-flavin reductase (COG1853; EC 1.5.1.42): DENOEST_RS14715 (WP_145770795.1, 322 aa)
  FMNH2 + NAD(+) = FMN + NADH + 2 H(+)
Not found in this genome: UraA (COG2233)

Pathway or system: Pyrimidine degradation.
